Isopentenyl diphosphate biosynthesis via DXP pathway in Arenicella xantha

Class: Isoprenoid biosynthesis. Proteins placed by automatic annotation (unreviewed entries).

Sub-pathway: isopentenyl diphosphate from 1-deoxy-D-xylulose 5-phosphate
Step 1 of 6: 1-deoxy-D-xylulose-5-phosphate reductoisomerase (EC 1.1.1.267). Genes: dxr (DFR28_102360, A0A395JJH7)
  2-C-methyl-D-erythritol 4-phosphate + NADP(+) = 1-deoxy-D-xylulose 5-phosphate + NADPH + H(+) [RHEA:13717]
Step 2 of 6: 2-C-methyl-D-erythritol 4-phosphate cytidylyltransferase (EC 2.7.7.60). Genes: ispD (DFR28_10437, A0A395JJ76)
  2-C-methyl-D-erythritol 4-phosphate + CTP + H(+) = 4-CDP-2-C-methyl-D-erythritol + diphosphate [RHEA:13429]
Step 3 of 6: 4-(cytidine 5'-diphospho)-2-C-methyl-D-erythritol kinase (EC 2.7.1.148). Genes: ispE (DFR28_101151, A0A395JMS0)
  4-CDP-2-C-methyl-D-erythritol + ATP = 4-CDP-2-C-methyl-D-erythritol 2-phosphate + ADP + H(+) [RHEA:18437]
Step 4 of 6: 2-C-methyl-D-erythritol 2,4-cyclodiphosphate synthase (EC 4.6.1.12). Genes: ispF (DFR28_10438, A0A395JJP1)
  4-CDP-2-C-methyl-D-erythritol 2-phosphate = 2-C-methyl-D-erythritol 2,4-cyclic diphosphate + CMP [RHEA:23864]
Step 5 of 6: (E)-4-hydroxy-3-methylbut-2-enyl-diphosphate synthase (flavodoxin) (EC 1.17.7.3). Genes: ispG (DFR28_10420, A0A395JMF5)
  (2E)-4-hydroxy-3-methylbut-2-enyl diphosphate + oxidized [flavodoxin] + H2O + 2 H(+) = 2-C-methyl-D-erythritol 2,4-cyclic diphosphate + reduced [flavodoxin] [RHEA:43604]
Step 6 of 6: 4-hydroxy-3-methylbut-2-enyl diphosphate reductase (EC 1.17.7.4). Genes: ispH (DFR28_10143, A0A395JLZ5)
  isopentenyl diphosphate + 2 oxidized [2Fe-2S]-[ferredoxin] + H2O = (2E)-4-hydroxy-3-methylbut-2-enyl diphosphate + 2 reduced [2Fe-2S]-[ferredoxin] + 2 H(+) [RHEA:24488]
  dimethylallyl diphosphate + 2 oxidized [2Fe-2S]-[ferredoxin] + H2O = (2E)-4-hydroxy-3-methylbut-2-enyl diphosphate + 2 reduced [2Fe-2S]-[ferredoxin] + 2 H(+) [RHEA:24825]
